Steroid biosynthesis - Planococcus rifietoensis
KEGG pathway prt00100
Organism: Planococcus rifietoensis (Prokaryotes > Bacteria > Bacilli > Planococcus)
Projected from a reference pathway through KEGG orthologs, so not all of it need apply to this organism.
Class: Metabolism > Lipid metabolism

Reactions
trans,trans-Farnesyl diphosphate => Presqualene diphosphate. 2 trans,trans-Farnesyl diphosphate <=> Diphosphate + Presqualene diphosphate (R00702, EC 2.5.1.21). Catalysed by farnesyl-diphosphate farnesyltransferase: AUC31_07615.
Presqualene diphosphate => Squalene. Presqualene diphosphate + NADPH + H+ <=> Diphosphate + Squalene + NADP+ (R02872, EC 2.5.1.21). Catalysed by farnesyl-diphosphate farnesyltransferase: AUC31_07615.
